Organism: Aspergillus sclerotialis. Proteins placed by automatic annotation (unreviewed entries).

Sub-pathway: (4-hydroxyphenyl)pyruvate from prephenate (NADP(+) route)
Step 1 of 1: prephenate dehydrogenase (NADP(+)) (EC 1.3.1.13). Genes: PHISCL_02059 (A0A3A2ZQZ6)
  prephenate + NADP(+) = 3-(4-hydroxyphenyl)pyruvate + CO2 + NADPH [RHEA:21640]

Pathway: L-tyrosine biosynthesis (amino-acid biosynthesis) in Aspergillus sclerotialis.
